Cell division > plastid division > contractile complex > FtsZ prokaryotic-tubulin filaments
Lotus japonicus, MapMan bin assignment (MapMan store resource 543)

Identifier: 13.5.1.1
Parent bin: Cell division > plastid division > contractile complex
Child terms with annotated genes: Cell division > plastid division > contractile complex > FtsZ prokaryotic-tubulin filaments > component FtsZ1 (1); Cell division > plastid division > contractile complex > FtsZ prokaryotic-tubulin filaments > component FtsZ2 (1)

Cell division > plastid division > contractile complex > FtsZ prokaryotic-tubulin filaments > component FtsZ1 (1):
- lotjagi6g1v0153100

Cell division > plastid division > contractile complex > FtsZ prokaryotic-tubulin filaments > component FtsZ2 (1):
lotjagi1g1v0676200
